MapMan bin: Chromatin organisation > DNA methylation > RNA-directed DNA methylation (RdDM) pathway > siRNA-integrating factor (AGO)
Species: Calamus simplicifolius
Database: MapMan bin assignment (PLAZA 5.0)
Identifier: 12.5.1.13
Parent bin: Chromatin organisation > DNA methylation > RNA-directed DNA methylation (RdDM) pathway

Genes assigned to this bin (4):
CALSI_Maker00022188, CALSI_Maker00011510, CALSI_Maker00011546, CALSI_Maker00037614
